# Styrene degradation - Pseudomonas poae
KEGG pathway ppz00643
Organism: Pseudomonas poae (Prokaryotes > Bacteria > other Gammaproteobacteria > Pseudomonas)
Derived from the reference map by orthology, which does not show that the pathway is active here.
Class: Metabolism > Xenobiotics biodegradation and metabolism

## Reactions
- Homogentisate => 4-Maleylacetoacetate. Homogentisate + Oxygen <=> 4-Maleylacetoacetate (R02519, EC 1.13.11.5). Catalysed by homogentisate 1,2-dioxygenase: H045_01845.
- 4-Maleylacetoacetate <=> 4-Fumarylacetoacetate (R03181, EC 5.2.1.2). Catalysed by maleylacetoacetate isomerase: H045_01855.
- 4-Fumarylacetoacetate => Fumarate + Acetoacetate. Acetoacetate + Fumarate <=> 4-Fumarylacetoacetate + H2O (R01364, EC 3.7.1.2). Catalysed by fumarylacetoacetase: H045_01850.
- Acrylic acid => Propenoyl-CoA. Acetyl-CoA + Acrylic acid <=> Acetate + Propenoyl-CoA (R05509, EC 2.8.3.12). Catalysed by glutaconate CoA-transferase, subunit A: H045_03595; glutaconate CoA-transferase, subunit B: H045_03600.
- Acrylamide => Acrylic acid. Acrylic acid + Ammonia <=> Acrylamide + H2O (R05551, EC 3.5.1.4). Catalysed by amidase: H045_05765, H045_08890, H045_08955, H045_09505.
- Phenylacetaldehyde => Phenylacetic acid. Phenylacetaldehyde + NAD+ + H2O <=> Phenylacetic acid + NADH + H+ (R02536, EC 1.2.1.39). Catalysed by phenylacetaldehyde dehydrogenase: H045_07700, H045_07750, H045_08900, H045_08990.
- 2-Phenylacetamide => Phenylacetic acid. 2-Phenylacetamide + H2O <=> Phenylacetic acid + Ammonia (R02540, EC 3.5.1.4). Catalysed by amidase: H045_05765, H045_08890, H045_08955, H045_09505.
- Phenylacetonitrile => Phenylacetic acid. Phenylacetonitrile + 2 H2O <=> Phenylacetic acid + Ammonia (R07855, EC 3.5.5.1). Catalysed by nitrilase: H045_09705.
